Viral life cycle - HIV-1 - Nakamurella multipartita
KEGG pathway nml03250
Organism: Nakamurella multipartita (Prokaryotes > Bacteria > Actinomycetota > Nakamurella)
Derived from the reference map by orthology, which does not show that the pathway is active here.
Class: Genetic Information Processing > Information processing in viruses

Genes
- Namu_0068: Peptidylprolyl isomerase [K03767; EC 5.2.1.8]
